Cell wall biosynthesis in Aminivibrio pyruvatiphilus DSM 25964
Subsystem of AGORA2 Aminivibrio pyruvatiphilus DSM 25964, a genome-scale metabolic model of Aminivibrio pyruvatiphilus DSM 25964, version 2.01. It holds 31 reactions and 17 genes.

- Acetyl-CoA + D-Glucosamine 1-phosphate → N-Acetyl-D-glucosamine 1-phosphate + Coenzyme A + proton in the cytosol. glucosamine-1-phosphate N-acetyltransferase (EC 2.3.1.157), encoded by Aminivibrio_pyruvatiphilus_DSM_25964__.RAST.CDS.2236 and Aminivibrio_pyruvatiphilus_DSM_25964__.RAST.CDS.2236.
- ATP + Ammonium + Undecaprenyl-diphospho-N-acetylmuramoyl-(N-acetylglucosamine)-L-alanyl-D-glutamyl-L-lysyl-D-alanyl-D-alanine → ADP + proton + hydrogenphosphate + Undecaprenyl-diphospho-N-acetylmuramoyl-(N-acetylglucosamine)-L-alanyl-D-glutaminyl-L-lysyl-D-alanyl-D-alanine in the cytosol. glutamine synthetase (uaaAgld) (EC 6.3.1.2), encoded by Aminivibrio_pyruvatiphilus_DSM_25964__.RAST.CDS.145.
- Glycerol 3-phosphate + fa6coa,Iso-C16:0 CoA Isohexadecanoyl-CoA ⇌ 1-hexadecanoyl-sn-glycerol 3-phosphate + Coenzyme A in the cytosol. Hexadecanoyl(palmitoyl)-glycerol-3-phosphate O-acyltransferase, encoded by Aminivibrio_pyruvatiphilus_DSM_25964__.RAST.CDS.936 and Aminivibrio_pyruvatiphilus_DSM_25964__.RAST.CDS.1878.
- D-Glucosamine 1-phosphate ⇌ D-Glucosamine 6-phosphate in the cytosol. phosphoglucosamine mutase (EC 5.4.2.10), encoded by Aminivibrio_pyruvatiphilus_DSM_25964__.RAST.CDS.1941.
- Glycerol 3-phosphate + Stearoyl-CoA (n-C18:0CoA) → 1-octadecanoyl-sn-glycerol 3-phosphate + Coenzyme A in the cytosol. Stearoyl-glycerol-3-phosphate O-acyltransferase, encoded by Aminivibrio_pyruvatiphilus_DSM_25964__.RAST.CDS.1878 and Aminivibrio_pyruvatiphilus_DSM_25964__.RAST.CDS.936.
- Glycerol 3-phosphate + Tetradecanoyl-CoA (n-C14:0CoA) ⇌ 1-tetradecanoyl-sn-glycerol 3-phosphate + Coenzyme A in the cytosol. Tetradecanoyl-CoA(myristoyl)-glycerol-3-phosphate O-acyltransferase, encoded by Aminivibrio_pyruvatiphilus_DSM_25964__.RAST.CDS.936 and Aminivibrio_pyruvatiphilus_DSM_25964__.RAST.CDS.1878.
- dTDP-4-dehydro-6-deoxy-alpha-D-glucose(2-) → dTDP-4-dehydro-6-deoxy-L-mannose(2-) in the cytosol. DTDP-4-Dehydrorhamnose 3, 5-Epimerase (EC 5.1.3.13), no gene assigned.
- Myristoyllipoteichoic acid (n=24), linked, unsubstituted + 24 UDP-N-acetyl-alpha-D-glucosamine(2-) ⇌ 24 proton + Myristoyllipoteichoic acid (n=24), linked, N-acetyl-D-glucosamine + 24 UDP in the cytosol. myristoyl-lipoteichoic acid synthesis (n=24), linked, N-acetylglucosamine substituted (EC 2.7.8.-), encoded by Aminivibrio_pyruvatiphilus_DSM_25964__.RAST.CDS.3191 or Aminivibrio_pyruvatiphilus_DSM_25964__.RAST.CDS.2850.
- Palmitoyllipoteichoic acid (n=24), linked, unsubstituted + 24 UDP-N-acetyl-alpha-D-glucosamine(2-) ⇌ 24 proton + Palmitoyllipoteichoic acid (n=24), linked, N-acetyl-D-glucosamine + 24 UDP in the cytosol. palmitoyl-lipoteichoic acid synthesis (n=24), linked, N-acetylglucosamine substituted (EC 2.7.8.-), encoded by Aminivibrio_pyruvatiphilus_DSM_25964__.RAST.CDS.3191 or Aminivibrio_pyruvatiphilus_DSM_25964__.RAST.CDS.2850.
- Stearoyllipoteichoic acid (n=24), linked, unsubstituted + 24 UDP-N-acetyl-alpha-D-glucosamine(2-) ⇌ 24 proton + Stearoyllipoteichoic acid (n=24), linked, N-acetyl-D-glucosamine + 24 UDP in the cytosol. stearoyl-lipoteichoic acid synthesis (n=24), linked, N-acetylglucosamine substituted (EC 2.7.8.-), encoded by Aminivibrio_pyruvatiphilus_DSM_25964__.RAST.CDS.3191 or Aminivibrio_pyruvatiphilus_DSM_25964__.RAST.CDS.2850.
- Anteisopentadecanoyllipoteichoic acid (n=24), linked, unsubstituted + 24 UDP-N-acetyl-alpha-D-glucosamine(2-) ⇌ Anteisopentadecanoyllipoteichoic acid (n=24), linked, N-acetyl-D-glucosamine + 24 proton + 24 UDP in the cytosol. anteisopentadecanoyl-lipoteichoic acid synthesis (n=24), linked, N-acetylglucosamine substituted (EC 2.7.8.-), encoded by Aminivibrio_pyruvatiphilus_DSM_25964__.RAST.CDS.2850 or Aminivibrio_pyruvatiphilus_DSM_25964__.RAST.CDS.3191.
- Anteisoheptadecanoyllipoteichoic acid (n=24), linked, unsubstituted + 24 UDP-N-acetyl-alpha-D-glucosamine(2-) ⇌ Anteisoheptadecanoyllipoteichoic acid (n=24), linked, N-acetyl-D-glucosamine + 24 proton + 24 UDP in the cytosol. anteisoheptadecanoyl-lipoteichoic acid synthesis (n=24), linked, N-acetylglucosamine substituted (EC 2.7.8.-), encoded by Aminivibrio_pyruvatiphilus_DSM_25964__.RAST.CDS.3191 or Aminivibrio_pyruvatiphilus_DSM_25964__.RAST.CDS.2850.
- Isotetradecanoyllipoteichoic acid (n=24), linked, unsubstituted + 24 UDP-N-acetyl-alpha-D-glucosamine(2-) ⇌ 24 proton + Isotetradecanoyllipoteichoic acid (n=24), linked, N-acetyl-D-glucosamine + 24 UDP in the cytosol. isotetradecanoyl-lipoteichoic acid synthesis (n=24), linked, N-acetylglucosamine substituted (EC 2.7.8.-), encoded by Aminivibrio_pyruvatiphilus_DSM_25964__.RAST.CDS.3191 or Aminivibrio_pyruvatiphilus_DSM_25964__.RAST.CDS.2850.
- Isopentadecanoyllipoteichoic acid (n=24), linked, unsubstituted + 24 UDP-N-acetyl-alpha-D-glucosamine(2-) ⇌ 24 proton + Isopentadecanoyllipoteichoic acid (n=24), linked, N-acetyl-D-glucosamine + 24 UDP in the cytosol. isopentadecanoyl-lipoteichoic acid synthesis (n=24), linked, N-acetylglucosamine substituted (EC 2.7.8.-), encoded by Aminivibrio_pyruvatiphilus_DSM_25964__.RAST.CDS.2850 or Aminivibrio_pyruvatiphilus_DSM_25964__.RAST.CDS.3191.
- Isohexadecanoyllipoteichoic acid (n=24), linked, unsubstituted + 24 UDP-N-acetyl-alpha-D-glucosamine(2-) ⇌ 24 proton + Isohexadecanoyllipoteichoic acid (n=24), linked, N-acetyl-D-glucosamine + 24 UDP in the cytosol. isohexadecanoyl-lipoteichoic acid synthesis (n=24), linked, N-acetylglucosamine substituted (EC 2.7.8.-), encoded by Aminivibrio_pyruvatiphilus_DSM_25964__.RAST.CDS.3191 or Aminivibrio_pyruvatiphilus_DSM_25964__.RAST.CDS.2850.
- Isoheptadecanoyllipoteichoic acid (n=24), linked, unsubstituted + 24 UDP-N-acetyl-alpha-D-glucosamine(2-) ⇌ 24 proton + Isoheptadecanoyllipoteichoic acid (n=24), linked, N-acetyl-D-glucosamine + 24 UDP in the cytosol. isoheptadecanoyl-lipoteichoic acid synthesis (n=24), linked, N-acetylglucosamine substituted (EC 2.7.8.-), encoded by Aminivibrio_pyruvatiphilus_DSM_25964__.RAST.CDS.2850 or Aminivibrio_pyruvatiphilus_DSM_25964__.RAST.CDS.3191.
- proton + Nicotinamide adenine dinucleotide phosphate - reduced + UDP-N-acetyl-3-O-(1-carboxyvinyl)-D-glucosamine → Nicotinamide adenine dinucleotide phosphate + UDP-N-acetylmuramate in the cytosol. UDP-N-acetylenolpyruvoylglucosamine reductase (EC 1.1.1.158), encoded by Aminivibrio_pyruvatiphilus_DSM_25964__.RAST.CDS.749.
- L-alanine + ATP + UDP-N-acetylmuramate → ADP + proton + hydrogenphosphate + UDP-N-acetylmuramoyl-L-alanine in the cytosol. UDP-N-acetylmuramoyl-L-alanine synthetase (EC 6.3.2.8), encoded by Aminivibrio_pyruvatiphilus_DSM_25964__.RAST.CDS.2640.
- ATP + D-Glutamate + UDP-N-acetylmuramoyl-L-alanine → ADP + proton + hydrogenphosphate + UDP-N-acetylmuramoyl-L-alanyl-D-glutamate in the cytosol. UDP-N-acetylmuramoyl-L-alanyl-D-glutamate synthetase (EC 6.3.2.9), encoded by Aminivibrio_pyruvatiphilus_DSM_25964__.RAST.CDS.2643.
- meso-2,6-Diaminoheptanedioate + ATP + UDP-N-acetylmuramoyl-L-alanyl-D-glutamate → ADP + proton + hydrogenphosphate + UDP-N-acetylmuramoyl-L-alanyl-D-gamma-glutamyl-meso-2,6-diaminopimelate in the cytosol. UDP-N-acetylmuramoyl-L-alanyl-D-glutamyl-meso-2,6-diaminopimelate synthetase (EC 6.3.2.13), no gene assigned.
- D-Alanyl-D-alanine + ATP + UDP-N-acetylmuramoyl-L-alanyl-D-gamma-glutamyl-meso-2,6-diaminopimelate → ADP + proton + hydrogenphosphate + UDP-N-acetylmuramoyl-L-alanyl-D-glutamyl-meso-2,6-diaminopimeloyl-D-alanyl-D-alanine in the cytosol. UDP-N-acetylmuramoyl-L-alanyl-D-glutamyl-meso-2,6-diaminopimeloyl-D-alanyl-D-alanine synthetase (EC 6.3.2.15), no gene assigned.
- Undecaprenyl phosphate + UDP-N-acetylmuramoyl-L-alanyl-D-glutamyl-meso-2,6-diaminopimeloyl-D-alanyl-D-alanine → Undecaprenyl-diphospho-N-acetylmuramoyl-L-alanyl-D-glutamyl-meso-2,6-diaminopimeloyl-D-alanyl-D-alanine + UMP in the cytosol. phospho-N-acetylmuramoyl-pentapeptide-transferase (meso-2,6-diaminopimelate) (EC 2.7.8.13), encoded by Aminivibrio_pyruvatiphilus_DSM_25964__.RAST.CDS.2644.
- UDP-N-acetyl-alpha-D-glucosamine(2-) + Undecaprenyl-diphospho-N-acetylmuramoyl-L-alanyl-D-glutamyl-meso-2,6-diaminopimeloyl-D-alanyl-D-alanine → proton + Undecaprenyl-diphospho-N-acetylmuramoyl-(N-acetylglucosamine)-L-ala-D-glu-meso-2,6-diaminopimeloyl-D-ala-D-ala + UDP in the cytosol. UDP-N-acetylglucosamine-N-acetylmuramyl-(pentapeptide)pyrophosphoryl-undecaprenol N-acetylglucosamine transferase (EC 2.4.1.227), encoded by Aminivibrio_pyruvatiphilus_DSM_25964__.RAST.CDS.2641.
- ATP + Ammonium + Undecaprenyl-diphospho-N-acetylmuramoyl-(N-acetylglucosamine)-L-ala-D-glu-meso-2,6-diaminopimeloyl-D-ala-D-ala → ADP + proton + hydrogenphosphate + Undecaprenyl-diphospho-N-acetylmuramoyl-(N-acetylglucosamine)-L-alanyl-D-glutaminyl-meso-2,6-diaminopimeloyl-D-alanyl-D-alanine in the cytosol. glutamine synthetase (uaagmda) (EC 6.3.1.2), encoded by Aminivibrio_pyruvatiphilus_DSM_25964__.RAST.CDS.145.
- Peptidoglycan polymer (n-1 subunits) + proton + Undecaprenyl-diphospho-N-acetylmuramoyl-(N-acetylglucosamine)-L-ala-D-glu-meso-2,6-diaminopimeloyl-D-ala-D-ala → Peptidoglycan polymer (n subunits) + Carbon dioxide + Undecaprenyl diphosphate in the cytosol. Peptidoglycan subunit synthesis, encoded by Aminivibrio_pyruvatiphilus_DSM_25964__.RAST.CDS.2214 or Aminivibrio_pyruvatiphilus_DSM_25964__.RAST.CDS.3010 or Aminivibrio_pyruvatiphilus_DSM_25964__.RAST.CDS.1995.
- Water + Undecaprenyl diphosphate → proton + hydrogenphosphate + Undecaprenyl phosphate in the cytosol. undecaprenyl-diphosphatase (EC 3.6.1.27), encoded by Aminivibrio_pyruvatiphilus_DSM_25964__.RAST.CDS.290.
- UDP-N-acetyl-alpha-D-glucosamine(2-) + Undecaprenyl phosphate → UMP + Undecaprenyl diphospho N-acetyl-glucosamine in the cytosol. UDP-N-acetylglucosamine:undecaprenylphosphate N-acetylglucosamine -1-phosphate transferase (EC 2.7.8.33), encoded by Aminivibrio_pyruvatiphilus_DSM_25964__.RAST.CDS.2850 or Aminivibrio_pyruvatiphilus_DSM_25964__.RAST.CDS.3191.
- UDP-N-acetylmuramoyl-L-alanyl-gamma-D-glutamyl-L-lysyl-D-alanyl-D-alanine + Undecaprenyl phosphate → Undecaprenyl-diphospho-N-acetylmuramoyl-L-alanyl-gamma-D-glutamyl-L-lysyl-D-alanyl-D-alanine + UMP in the cytosol. phospho-N-acetylmuramoyl-pentapeptide-transferase (gamma-glutamate) (EC 2.7.8.13), encoded by Aminivibrio_pyruvatiphilus_DSM_25964__.RAST.CDS.2644.
- Undecaprenyl-diphospho-N-acetylmuramoyl-L-alanyl-gamma-D-glutamyl-L-lysyl-D-alanyl-D-alanine + UDP-N-acetyl-alpha-D-glucosamine(2-) → proton + Undecaprenyl-diphospho-N-acetylmuramoyl-(N-acetylglucosamine)-L-alanyl-gamma-D-glutamyl-L-lysyl-D-alanyl-D-alanine + UDP in the cytosol. UDP-N-acetylglucosamine-N-acetylmuramyl-(pentapeptide)pyrophosphoryl-undecaprenol N-acetylglucosamine transferase (EC 2.4.1.227), encoded by Aminivibrio_pyruvatiphilus_DSM_25964__.RAST.CDS.2641.
- ATP + Ammonium + Undecaprenyl-diphospho-N-acetylmuramoyl-(N-acetylglucosamine)-L-alanyl-gamma-D-glutamyl-L-lysyl-D-alanyl-D-alanine → ADP + proton + hydrogenphosphate + Undecaprenyl-diphospho-N-acetylmuramoyl-(N-acetylglucosamine)-L-alanyl-D-isoglutaminyl-L-lysyl-D-alanyl-D-alanine in the cytosol. glutamine synthetase (uaaGgla) (EC 6.3.1.2), encoded by Aminivibrio_pyruvatiphilus_DSM_25964__.RAST.CDS.145.
- Farnesyl diphosphate + 8 Isopentenyl diphosphate → 8 Diphosphate + Undecaprenyl diphosphate in the cytosol. Undecaprenyl diphosphate synthase (EC 2.5.1.31), encoded by Aminivibrio_pyruvatiphilus_DSM_25964__.RAST.CDS.2855.